A KEGG organism pathway
Organism: Alicyclobacillus cycloheptanicus (Prokaryotes > Bacteria > Bacilli > Alicyclobacillus)
Projected from a reference pathway through KEGG orthologs, so not all of it need apply to this organism.

Reaction sequence 1 (genes listed for only part of it):
1) D-Galactose <=> alpha-D-Galactose (R10619, EC 5.1.3.3). Catalysed by aldose 1-epimerase: JI721_05505.
2) alpha-D-Galactose => alpha-D-Galactose 1-phosphate. Reaction R01092. No gene is listed for this step.
3) alpha-D-Galactose 1-phosphate + UDP-glucose <=> UDP-alpha-D-galactose + D-Glucose 1-phosphate. Reaction R00955. No gene is listed for this step.
4) UDP-alpha-D-galactose <=> UDP-glucose. UDP-glucose <=> UDP-alpha-D-galactose (R00291, EC 5.1.3.2). Catalysed by UDP-glucose 4-epimerase: JI721_11895.

Further reactions:
D-Galactonate => 2-Dehydro-3-deoxy-D-galactonate. D-Galactonate <=> 2-Dehydro-3-deoxy-D-galactonate + H2O (R03033, EC 4.2.1.6). Catalysed by galactonate dehydratase: dgoD (JI721_01485).
D-Tagatose 6-phosphate <=> D-Tagatose 1,6-bisphosphate. D-Tagatose 6-phosphate + ATP <=> D-Tagatose 1,6-bisphosphate + ADP (R03236, EC 2.7.1.11). Catalysed by 6-phosphofructokinase 1: pfkA (JI721_03285).
D-Tagatose 6-phosphate <=> D-Tagatose 1,6-bisphosphate. CTP + D-Tagatose 6-phosphate <=> CDP + D-Tagatose 1,6-bisphosphate (R03237, EC 2.7.1.11). Catalysed by 6-phosphofructokinase 1: pfkA.
D-Tagatose 6-phosphate <=> D-Tagatose 1,6-bisphosphate. UTP + D-Tagatose 6-phosphate <=> UDP + D-Tagatose 1,6-bisphosphate (R03238, EC 2.7.1.11). Catalysed by 6-phosphofructokinase 1: pfkA.
D-Tagatose 6-phosphate <=> D-Tagatose 1,6-bisphosphate. ITP + D-Tagatose 6-phosphate <=> IDP + D-Tagatose 1,6-bisphosphate (R03239, EC 2.7.1.11). Catalysed by 6-phosphofructokinase 1: pfkA.
alpha-D-Glucose <=> alpha-D-Glucose 6-phosphate. ATP + alpha-D-Glucose <=> ADP + alpha-D-Glucose 6-phosphate (R01786, EC 2.7.1.2). Catalysed by glucokinase: JI721_06745, JI721_08545.
D-Glucose 1-phosphate <=> UDP-glucose. UTP + D-Glucose 1-phosphate <=> Diphosphate + UDP-glucose (R00289, EC 2.7.7.9). Catalysed by UTP--glucose-1-phosphate uridylyltransferase: galU (JI721_13240).
D-Glucose 1-phosphate <=> alpha-D-Glucose 6-phosphate (R00959, EC 5.4.2.2). Catalysed by phosphoglucomutase: JI721_08350; phosphomannomutase / phosphoglucomutase: JI721_02455.

The pathway described above: Galactose metabolism - Alicyclobacillus cycloheptanicus
KEGG pathway acyc00052
Class: Metabolism > Carbohydrate metabolism
